Tetrahydrofolate interconversion in Legionella longbeachae NSW150

Class: One-carbon metabolism. Proteins placed by automatic annotation (unreviewed entries).

Member: glycine hydroxymethyltransferase (EC 2.1.2.1). Genes: glyA (LLO_0824, D3HQJ9)
  (6R)-5,10-methylene-5,6,7,8-tetrahydrofolate + glycine + H2O = (6S)-5,6,7,8-tetrahydrofolate + L-serine [RHEA:15481]
Member: methylenetetrahydrofolate dehydrogenase (NADP(+)) (EC 1.5.1.5); methenyltetrahydrofolate cyclohydrolase (EC 3.5.4.9). Genes: FolD (LLO_1166, D3HRJ5)
  (6R)-5,10-methylene-5,6,7,8-tetrahydrofolate + NADP(+) = (6R)-5,10-methenyltetrahydrofolate + NADPH [RHEA:22812]
  (6R)-5,10-methenyltetrahydrofolate + H2O = (6R)-10-formyltetrahydrofolate + H(+) [RHEA:23700]
